Lipoprotein biosynthesis (diacylglyceryl transfer) in Paramylibacter kogurei

Class: Protein modification. Proteins placed by automatic annotation (unreviewed entries).

Member: phosphatidylglycerol--prolipoprotein diacylglyceryl transferase (EC 2.5.1.145). Genes: lgt (BFP76_08005, A0A2G5K3J7)
  L-cysteinyl-[prolipoprotein] + a 1,2-diacyl-sn-glycero-3-phospho-(1'-sn-glycerol) = an S-1,2-diacyl-sn-glyceryl-L-cysteinyl-[prolipoprotein] + sn-glycerol 1-phosphate + H(+) [RHEA:56712]
